Acetyl-CoA biosynthesis in Peptoclostridium acidaminophilum DSM 3953

Class: Metabolic intermediate biosynthesis. Proteins placed by automatic annotation (unreviewed entries).

Sub-pathway: acetyl-CoA from acetate
Step 1 of 2: acetate kinase (EC 2.7.2.1). Genes: ackA (EAL2_c11850, W8T6H0)
  acetate + ATP = acetyl phosphate + ADP [RHEA:11352]
